RNA processing > RNA modification > adenosine deamination > TAD2-TAD3 tRNA adenosine deaminase complex
Helianthus annuus, MapMan bin assignment (PLAZA 5.0)

Identifier: 16.5.1.2
Parent bin: RNA processing > RNA modification > adenosine deamination
Child terms with annotated genes: RNA processing > RNA modification > adenosine deamination > TAD2-TAD3 tRNA adenosine deaminase complex > component TAD2 (1); RNA processing > RNA modification > adenosine deamination > TAD2-TAD3 tRNA adenosine deaminase complex > component TAD3 (1)

RNA processing > RNA modification > adenosine deamination > TAD2-TAD3 tRNA adenosine deaminase complex > component TAD2 (1):
- HanXRQChr16g0514821

RNA processing > RNA modification > adenosine deamination > TAD2-TAD3 tRNA adenosine deaminase complex > component TAD3 (1):
- HanXRQChr15g0488461
